# Mismatch repair - Phocoena phocoena (harbor porpoise)
KEGG pathway pphc03430
Organism: Phocoena phocoena (harbor porpoise) (Eukaryotes > Animals > Mammals > Artiodactyla)
Projected from a reference pathway through KEGG orthologs, so not all of it need apply to this organism.
Only part of this genome's gene assignments is listed here.
Class: Genetic Information Processing > Replication and repair

[Genes]
- POLD1 (136140429): DNA polymerase delta subunit 1 [K02327; EC 2.7.7.7]
- POLD2 (136128027): DNA polymerase delta subunit 2 [K02328]
- SSBP1 (136128191): single-strand DNA-binding protein [K03111]
- POLD3 (136126754): DNA polymerase delta subunit 3 [K03504]
- POLD4 (136127309): DNA polymerase delta subunit 4 [K03505]
- PCNA (136135651): proliferating cell nuclear antigen [K04802]
- RPA1 (136138254): replication factor A1 [K07466]
- MLH1 (136129718): DNA mismatch repair protein MLH1 [K08734]
- MSH2 (136133762): DNA mismatch repair protein MSH2 [K08735]
- MSH3 (136120586): DNA mismatch repair protein MSH3 [K08736]
- MSH6 (136133850): DNA mismatch repair protein MSH6 [K08737]
- MLH3 (136118691): DNA mismatch repair protein MLH3 [K08739]
- RPA3 (136128430): replication factor A3 [K10740]
- RPA4 (136143093): replication factor A4 [K10741]
- LIG1 (136140426): DNA ligase 1 [K10747; EC 6.5.1.1, 6.5.1.6, 6.5.1.7]
- RFC1 (136123198): replication factor C subunit 1 [K10754]
- RFC4 (136122845): replication factor C subunit 2/4 [K10755]
- RFC2 (136134843): replication factor C subunit 2/4 [K10755]
- RFC5 (136132869): replication factor C subunit 3/5 [K10756]
- RFC3 (136137598): replication factor C subunit 3/5 [K10756]
- PMS2 (136135565): DNA mismatch repair protein PMS2 [K10858]
